AGORA2 Prevotella buccalis DNF00853: Nucleotide interconversion
Organism: Prevotella buccalis DNF00853
51 reactions and 27 genes.
Reactions are grouped by the subsystem they have in other AGORA2 strains.

1. 2,3-Cyclic UMP 3-nucleotidohydrolase, EC 3.1.4.16
   2,3-cyclic UMP(1-) + H2O → 3-UMP(2-) + H+  (cytoplasm)
   Genes: HMPREF2137_RS02820

2. 2,3-Cyclic CMP 3-nucleotidohydrolase, EC 3.1.4.16
   2,3-Cyclic CMP + H2O → 3-cmp + H+  (cytoplasm)
   Genes: HMPREF2137_RS02820

3. 2,3-Cyclic AMP 3-nucleotidohydrolase, EC 3.1.4.16
   2,3-Cyclic AMP + H2O → 3-AMP(2-) + H+  (cytoplasm)
   Genes: HMPREF2137_RS02820

4. 2,3-Cyclic GMP 3-nucleotidohydrolase, EC 3.1.4.16
   2,3-Cyclic GMP + H2O → 3-GMP + H+  (cytoplasm)
   Genes: HMPREF2137_RS02820

5. Adenylate Kinase, EC 2.7.4.3
   AMP + ATP ⇌ 2 ADP  (cytoplasm)
   Genes: HMPREF2137_RS04150

6. Adenylate Cyclase, EC 4.6.1.1
   ATP → 3,5-cyclic AMP(1-) + Diphosphate  (cytoplasm)
   Genes: HMPREF2137_RS05105 or HMPREF2137_RS05105

7. ADPribose Diphosphatase, EC 3.6.1.13
   ADPribose + H2O → AMP + 2 H+ + alpha-D-Ribose 5-phosphate  (cytoplasm)
   Genes: HMPREF2137_RS11305

8. Adenylosuccinate Synthase, EC 6.3.4.4
   L-aspartate + GTP + IMP → N6-(1,2-Dicarboxyethyl)-AMP + GDP + 2 H+ + phosphate  (cytoplasm)
   Genes: HMPREF2137_RS00725

9. 3, 5-Bisphosphate Nucleotidase, EC 3.1.3.7, 3.1.3.97
   H2O + adenosine 3,5-bismonophosphate(4-) → AMP + phosphate  (cytoplasm)

10. ATPcytidine 5-Phosphotransferase, EC 2.7.1.213, 2.7.1.48
   ATP + Cytidine → ADP + CMP + H+  (cytoplasm)
   Genes: HMPREF2137_RS07245 or HMPREF2137_RS11405

11. cytidine kinase (GTP), EC 2.7.1.213, 2.7.1.48
   Cytidine + GTP → CMP + GDP + H+  (cytoplasm)
   Genes: HMPREF2137_RS11405 or HMPREF2137_RS07245

12. ITPcytidine 5-phosphotransferase, EC 2.7.4.14
   Cytidine + ITP(3-) → CMP + H+ + IDP(3-)  (cytoplasm)
   Genes: HMPREF2137_RS03455 or HMPREF2137_RS01070

13. Cytidylate Kinase (CMP), EC 2.7.4.14, 2.7.4.25
   ATP + CMP ⇌ ADP + CDP  (cytoplasm)
   Genes: HMPREF2137_RS03455 or HMPREF2137_RS01070

14. Ribonucleoside-Diphosphate Reductase (CDP), EC 1.17.4.1
   CDP + Reduced thioredoxin → dCDP + H2O + Oxidized thioredoxin  (cytoplasm)
   Genes: HMPREF2137_RS11315 or HMPREF2137_RS11320

15. Cytidylate Kinase (dCMP), EC 2.7.4.13, 2.7.4.14, 2.7.4.25
   ATP + dCMP ⇌ ADP + dCDP  (cytoplasm)
   Genes: HMPREF2137_RS01070 or HMPREF2137_RS03455

16. Deoxyuridine Kinase (ATP:Deoxyuridine), EC 2.7.1.145, 2.7.1.21
   ATP + Deoxyuridine → ADP + dUMP + H+  (cytoplasm)
   Genes: HMPREF2137_RS10050

17. Thymidylate Synthase, EC 2.1.1.45
   dUMP + 5,10-Methylenetetrahydrofolate → 7,8-Dihydrofolate + dTMP  (cytoplasm)
   Genes: HMPREF2137_RS05740

18. DTMP Kinase, EC 2.7.4.12, 2.7.4.13, 2.7.4.9
   ATP + dTMP → ADP + dTDP  (cytoplasm)

19. Nucleoside-Diphosphate Kinase (ATP:dTDP), EC 2.7.4.6
   ATP + dTDP ⇌ ADP + dTTP  (cytoplasm)

20. Deoxyuridine Phosphorylase, EC 2.4.2.1, 2.4.2.2, 2.4.2.3, 2.4.2.4
   Deoxyuridine + phosphate ⇌ 2-Deoxy-D-ribose 1-phosphate + uracil  (cytoplasm)
   Genes: HMPREF2137_RS05380 or HMPREF2137_RS01715

21. IMP Dehydrogenase, EC 1.1.1.205
   H2O + IMP + NAD+ → H+ + NADH + Xanthosine 5-phosphate  (cytoplasm)
   Genes: HMPREF2137_RS11940

22. GMP Synthase, EC 6.3.5.2
   ATP + L-glutamine + H2O + Xanthosine 5-phosphate → AMP + L-glutamate + GMP + 2 H+ + Diphosphate  (cytoplasm)
   Genes: HMPREF2137_RS04800

23. Guanylate Kinase (GMP:ATP), EC 2.7.4.8
   ATP + GMP ⇌ ADP + GDP  (cytoplasm)
   Genes: HMPREF2137_RS09885

24. guanylate kinase (GMPdATP), EC 2.7.4.8
   dATP + GMP ⇌ dADP + GDP  (cytoplasm)
   Genes: HMPREF2137_RS09885

25. ATP:AMP Phosphotransferase Ec:2.7.4.11
   ATP + dAMP(2-) ⇌ ADP + dADP  (cytoplasm)
   Genes: HMPREF2137_RS04150

26. 5-Nucleotidase (GMP), EC 3.1.3.5
   GMP + H2O → Guanosine + phosphate  (cytoplasm)
   Genes: HMPREF2137_RS00550 or HMPREF2137_RS00555 or HMPREF2137_RS02820

27. 5-Nucleotidase (XMP), EC 3.1.3.5
   H2O + Xanthosine 5-phosphate → phosphate + xanthosine  (cytoplasm)
   Genes: HMPREF2137_RS00550 or HMPREF2137_RS02820 or HMPREF2137_RS00555

28. Purine-Nucleoside Phosphorylase (Xanthosine), EC 2.4.2.-, 2.4.2.1
   phosphate + xanthosine ⇌ alpha-D-Ribose 1-phosphate + Xanthine  (cytoplasm)
   Genes: HMPREF2137_RS05380 or HMPREF2137_RS01715

29. Purine-Nucleoside Phosphorylase (Adenosine), EC 2.4.2.1
   Adenosine + phosphate ⇌ Adenine + alpha-D-Ribose 1-phosphate  (cytoplasm)
   Genes: HMPREF2137_RS05380 or HMPREF2137_RS01715

30. Nucleoside-Diphosphate Kinase (ATP:GDP), EC 2.7.4.6
   ATP + GDP ⇌ ADP + GTP  (cytoplasm)

31. Nucleoside-Diphosphate Kinase (ATP:UDP), EC 2.7.4.6
   ATP + UDP ⇌ ADP + UTP  (cytoplasm)

32. CTP Synthase (NH3), EC 6.3.4.2
   ATP + Ammonium + UTP → ADP + CTP + 2 H+ + phosphate  (cytoplasm)
   Genes: HMPREF2137_RS05680

33. ribonucleoside-triphosphate reductase (CTP), EC 1.17.4.2
   CTP + Reduced thioredoxin → dCTP + H2O + Oxidized thioredoxin  (cytoplasm)
   Genes: HMPREF2137_RS04340

34. UTPcytidine 5-phosphotransferase, EC 2.7.1.48
   Cytidine + UTP → CMP + H+ + UDP  (cytoplasm)
   Genes: HMPREF2137_RS07245 or HMPREF2137_RS11405

35. ribonucleoside-triphosphate reductase (UTP), EC 1.17.4.2
   Reduced thioredoxin + UTP → dUTP + H2O + Oxidized thioredoxin  (cytoplasm)
   Genes: HMPREF2137_RS04340

36. 5-Nucleotidase (AMP), EC 3.1.3.5
   AMP + H2O → Adenosine + phosphate  (cytoplasm)
   Genes: HMPREF2137_RS02820 or HMPREF2137_RS00555 or HMPREF2137_RS00550

37. guanosine-3,5-bis(diphosphate) 3-diphosphatase, EC 3.1.7.2
   H2O + Guanosine 3,5-bis(diphosphate) → GDP + Diphosphate  (cytoplasm)
   Genes: HMPREF2137_RS07185 or HMPREF2137_RS11050

38. Ribonucleoside-Diphosphate Reductase (ADP), EC 1.17.4.1
   ADP + Reduced thioredoxin → dADP + H2O + Oxidized thioredoxin  (cytoplasm)
   Genes: HMPREF2137_RS11315 or HMPREF2137_RS11320

39. Ribonucleoside-Diphosphate Reductase (GDP), EC 1.17.4.1
   GDP + Reduced thioredoxin → dGDP + H2O + Oxidized thioredoxin  (cytoplasm)
   Genes: HMPREF2137_RS11315 or HMPREF2137_RS11320

40. Deoxyguanylate Kinase (dGMP:ATP), EC 2.7.4.12, 2.7.4.13, 2.7.4.8
   ATP + dGMP ⇌ ADP + dGDP  (cytoplasm)
   Genes: HMPREF2137_RS09885

41. Ribonucleoside-Diphosphate Reductase (UDP), EC 1.17.4.1
   Reduced thioredoxin + UDP → dUDP + H2O + Oxidized thioredoxin  (cytoplasm)
   Genes: HMPREF2137_RS11315 or HMPREF2137_RS11320

42. ribonucleoside-triphosphate reductase (ATP), EC 1.17.4.2
   ATP + Reduced thioredoxin → dATP + H2O + Oxidized thioredoxin  (cytoplasm)
   Genes: HMPREF2137_RS04340

43. ribonucleoside-triphosphate reductase (GTP), EC 1.17.4.2
   GTP + Reduced thioredoxin → dGTP + H2O + Oxidized thioredoxin  (cytoplasm)
   Genes: HMPREF2137_RS04340

44. Nucleoside triphosphate tripolyhydrolase, EC 3.1.5.1
   dGTP + H2O → Deoxyguanosine + triphosphate(5-)  (cytoplasm)
   Genes: HMPREF2137_RS09290

45. ATP:Deoxyguanosine 5-Phosphotransferase, EC 2.7.1.113
   ATP + Deoxyguanosine → ADP + dGMP + H+  (cytoplasm)
   Genes: (HMPREF2137_RS04855 or HMPREF2137_RS04850) and (HMPREF2137_RS04850 or HMPREF2137_RS04855)

46. 5-Nucleotidase (dGMP), EC 3.1.3.5, 3.1.3.89
   dGMP + H2O → Deoxyguanosine + phosphate  (cytoplasm)
   Genes: HMPREF2137_RS00550 or HMPREF2137_RS02820 or HMPREF2137_RS00555

47. adenylate kinase (Inorganic triphosphate), EC 2.7.4.3
   AMP + triphosphate(5-) ⇌ ADP + Diphosphate  (cytoplasm)
   Genes: HMPREF2137_RS04150

48. Thymidine Kinase (ATP:Thymidine), EC 2.7.1.145, 2.7.1.21
   ATP + Thymidine → ADP + dTMP + H+  (cytoplasm)
   Genes: HMPREF2137_RS10050

49. uridylate kinase (UMP), EC 2.7.4.22
   ATP + UMP → ADP + UDP  (cytoplasm)

50. Deoxyadenosine Kinase, EC 2.7.1.145, 2.7.1.74, 2.7.1.76
   ATP + 2-deoxyadenosine → ADP + dAMP(2-) + H+  (cytoplasm)
   Genes: (HMPREF2137_RS04855 or HMPREF2137_RS04850) and (HMPREF2137_RS04850 or HMPREF2137_RS04855)

51. 5-Nucleotidase (dAMP), EC 3.1.3.5, 3.1.3.89
   dAMP(2-) + H2O → 2-deoxyadenosine + phosphate  (cytoplasm)
   Genes: HMPREF2137_RS00555 or HMPREF2137_RS02820 or HMPREF2137_RS00550

Genes: HMPREF2137_RS02820, HMPREF2137_RS04150, HMPREF2137_RS05105, HMPREF2137_RS11305, HMPREF2137_RS00725, HMPREF2137_RS05680, HMPREF2137_RS07245, HMPREF2137_RS11405, HMPREF2137_RS03455, HMPREF2137_RS01070, HMPREF2137_RS04855, HMPREF2137_RS04850, HMPREF2137_RS09885, HMPREF2137_RS10050, HMPREF2137_RS05380, HMPREF2137_RS01715, HMPREF2137_RS04800, HMPREF2137_RS11940, HMPREF2137_RS00550, HMPREF2137_RS00555, HMPREF2137_RS09290, HMPREF2137_RS07185, HMPREF2137_RS11050, HMPREF2137_RS11315, HMPREF2137_RS11320, HMPREF2137_RS04340, HMPREF2137_RS05740